Brast07G202700 targets
Brachypodium stacei, PlantRegMap

Method: promoter motif matches that lie in conserved elements or pass the FunTFBS conservation filter

Targets with a functional binding site (FunTFBS) (7):
Brast03G219300, Brast10G172200, Brast07G110900, Brast10G036400, Brast05G235300, Brast01G041200, Brast04G097600

Targets with a motif in a conserved element (85):
Brast01G016700, Brast01G027800, Brast01G061700, Brast01G061800, Brast01G069300, Brast01G083400, Brast01G085100, Brast01G101900, Brast01G184600, Brast01G240700, Brast01G285200, Brast01G323700, Brast01G377600, Brast01G397400, Brast02G010400, Brast02G071500, Brast02G074800, Brast02G079500, Brast02G151500, Brast02G233500, Brast02G259300, Brast02G310300, Brast02G317900, Brast02G318400, Brast02G378500,
Brast03G035300, Brast03G068700, Brast03G138800, Brast03G177100, Brast03G203300, Brast03G260300, Brast03G265600, Brast04G007800, Brast04G007900, Brast04G012400, Brast04G015500, Brast04G032200, Brast04G047300, Brast04G079000, Brast04G119400, Brast04G122800, Brast04G202900, Brast04G240900, Brast04G246700, Brast04G268700, Brast04G270400, Brast04G275100, Brast04G289700, Brast04G295600, Brast05G020900,
Brast05G160400, Brast05G172900, Brast05G173000, Brast05G199500, Brast05G203500, Brast05G214900, Brast05G218700, Brast05G227000, Brast05G296500, Brast06G016700, Brast06G026300, Brast06G141700, Brast06G150100, Brast06G171200, Brast06G237000, Brast07G006100, Brast07G066800, Brast07G094400, Brast07G111000, Brast07G118500, Brast07G149800, Brast07G209100, Brast08G045300, Brast08G074000, Brast08G098300,
Brast08G112800, Brast08G142600, Brast09G016700, Brast09G123400, Brast09G132500, Brast09G175700, Brast10G045900, Brast10G055900, Brast10G076800, Brast10G092500
